L-isoleucine biosynthesis in Gordonibacter pamelaeae 7-10-1-b

Class: Amino-acid biosynthesis. Proteins placed by automatic annotation (unreviewed entries).

Sub-pathway: 2-oxobutanoate from pyruvate
Step 1 of 3: (R)-citramalate synthase (EC 2.3.3.21). Genes: GPA_10710 (D6E7T8)
  pyruvate + acetyl-CoA + H2O = (3R)-citramalate + CoA + H(+) [RHEA:19045]

Sub-pathway: L-isoleucine from 2-oxobutanoate
Step 1 of 4: acetolactate synthase (EC 2.2.1.6). Genes: GPA_02220 (D6E6J4)
  2 pyruvate + H(+) = (2S)-2-acetolactate + CO2 [RHEA:25249]
Step 4 of 4: branched-chain-amino-acid transaminase (EC 2.6.1.42). Genes: ilvE (GPA_10720, D6E7T9)
  L-valine + 2-oxoglutarate = 3-methyl-2-oxobutanoate + L-glutamate [RHEA:24813]
  L-leucine + 2-oxoglutarate = 4-methyl-2-oxopentanoate + L-glutamate [RHEA:18321]
  L-isoleucine + 2-oxoglutarate = (S)-3-methyl-2-oxopentanoate + L-glutamate [RHEA:24801]
